# IgSF CAM signaling - Sinocyclocheilus rhinocerous (part 2 of 2)
KEGG pathway srx04517
Organism: Sinocyclocheilus rhinocerous (Eukaryotes > Animals > Fishes > Cypriniformes)
Derived from the reference map by orthology, which does not show that the pathway is active here.

Genes:
107753566: potassium voltage-gated channel subfamily A member 1-like [K04874]
107711719: potassium voltage-gated channel subfamily A member 2 [K04875]
107729734: potassium voltage-gated channel subfamily A member 2 [K04875]
107746332: potassium voltage-gated channel subfamily A member 2-like [K04875]
107740416: potassium voltage-gated channel subfamily A member 1-like [K04877]
107755072: potassium voltage-gated channel subfamily A member 1-like [K04877]
107741714: shaker-related potassium channel tsha2-like [K04879]
kcna6a (107753565): shaker-related potassium channel tsha2-like [K04879]
107711924: potassium voltage-gated channel subfamily KQT member 2-like [K04927]
kcnq2b (107734615): potassium voltage-gated channel subfamily KQT member 2 [K04927]
107758168: potassium voltage-gated channel subfamily KQT member 2-like [K04927]
kcnq3 (107721728): potassium voltage-gated channel subfamily KQT member 3-like [K04928]
107749193: potassium voltage-gated channel subfamily KQT member 3-like [K04928]
trpc6b (107713306): short transient receptor potential channel 6-like [K04969]
trpc6a (107718961): short transient receptor potential channel 6-like [K04969]
trpc6 (107731462): short transient receptor potential channel 6 [K04969]
107718422: vascular endothelial growth factor receptor 2-like [K05098; EC 2.7.10.1]
107755244: vascular endothelial growth factor receptor 2 isoform X1 [K05098; EC 2.7.10.1]
107706933: NT-3 growth factor receptor-like [K05101; EC 2.7.10.1]
107707526: NT-3 growth factor receptor-like [K05101; EC 2.7.10.1]
107714007: NT-3 growth factor receptor-like [K05101; EC 2.7.10.1]
ntrk3b (107733954): NT-3 growth factor receptor-like [K05101; EC 2.7.10.1]
il1rapl1a (107706095): interleukin-1 receptor accessory protein-like 1-A [K05170]
107746183: X-linked interleukin-1 receptor accessory protein-like 2 [K05170]
107756209: CD80 antigen [K05412]
baiap2a (107711237): brain-specific angiogenesis inhibitor 1-associated protein 2-like isoform X1 [K05627]
107726248: brain-specific angiogenesis inhibitor 1-associated protein 2-like [K05627]
107749842: brain-specific angiogenesis inhibitor 1-associated protein 2-like isoform X1 [K05627]
107755398: brain-specific angiogenesis inhibitor 1-associated protein 2-like [K05627]
107757378: brain-specific angiogenesis inhibitor 1-associated protein 2-like [K05627]
magi1b (107728617): membrane-associated guanylate kinase, WW and PDZ domain-containing protein 1-like isoform X1 [K05631]
107716503: B-cadherin-like [K05689]
107730137: B-cadherin-like [K05689]
107736454: B-cadherin-like [K05689]
107722944: actin, cytoplasmic 1 [K05692]
actb1 (107725373): actin, cytoplasmic 1 [K05692]
107725374: actin, cytoplasmic 1 [K05692]
107709086: receptor-type tyrosine-protein phosphatase F-like isoform X1 [K05695; EC 3.1.3.48]
107710549: receptor-type tyrosine-protein phosphatase F isoform X1 [K05695; EC 3.1.3.48]
107743377: receptor-type tyrosine-protein phosphatase F-like [K05695; EC 3.1.3.48]
ptprfa (107746621): receptor-type tyrosine-protein phosphatase F [K05695; EC 3.1.3.48]
107714609: tyrosine-protein phosphatase non-receptor type 6-like isoform X1 [K05697; EC 3.1.3.48]
107724803: tyrosine-protein phosphatase non-receptor type 6-like isoform X1 [K05697; EC 3.1.3.48]
actn1 (107705429): alpha-actinin-1-like isoform X1 [K05699]
107731818: alpha-actinin-4-like [K05699]
actn4 (107737420): alpha-actinin-4 isoform X1 [K05699]
107739883: alpha-actinin-1 isoform X1 [K05699]
107718685: vinculin-like [K05700]
vcla (107726962): vinculin isoform X1 [K05700]
107743588: vinculin-like [K05700]
107748304: vinculin-like [K05700]
107712515: tight junction protein ZO-1-like isoform X1 [K05701]
107739097: tight junction protein ZO-1-like [K05701]
107750483: tight junction protein ZO-1-like isoform X1 [K05701]
107755055: tight junction protein ZO-1-like isoform X1 [K05701]
107750405: tyrosine-protein kinase fynb [K05703; EC 2.7.10.2]
107751750: tyrosine-protein kinase fyna [K05703; EC 2.7.10.2]
fynb (107755004): tyrosine-protein kinase fynb-like [K05703; EC 2.7.10.2]
107755790: tyrosine-protein kinase fyna-like isoform X1 [K05703; EC 2.7.10.2]
107738191: proto-oncogene tyrosine-protein kinase Src [K05704; EC 2.7.10.2]
107754892: proto-oncogene tyrosine-protein kinase Src-like isoform X1 [K05704; EC 2.7.10.2]
107755319: LOW QUALITY PROTEIN: integrin alpha-L-like [K05718]
107713907: integrin beta-1-like [K05719]
107721734: integrin beta-1-like [K05719]
itgb1a (107734314): integrin beta-1-like [K05719]
itgb1b (107749113): integrin beta-1-A-like [K05719]
107741772: focal adhesion kinase 1-like [K05725; EC 2.7.10.2]
bcar1 (107726155): breast cancer anti-estrogen resistance protein 1 [K05726]
csk (107712934): tyrosine-protein kinase CSK [K05728; EC 2.7.10.4]
csk (107716707): tyrosine-protein kinase CSK-like [K05728; EC 2.7.10.4]
107721675: tyrosine-protein kinase CSK-like [K05728; EC 2.7.10.4]
107753654: tyrosine-protein kinase CSK-like [K05728; EC 2.7.10.4]
107708338: guanine nucleotide exchange factor VAV2-like [K05730]
107712784: guanine nucleotide exchange factor VAV3-like [K05730]
107722334: proto-oncogene vav-like [K05730]
107722824: guanine nucleotide exchange factor VAV2-like [K05730]
vav1 (107727171): proto-oncogene vav [K05730]
107732951: guanine nucleotide exchange factor VAV3-like [K05730]
107739004: guanine nucleotide exchange factor VAV3-like isoform X1 [K05730]
107712492: serine/threonine-protein kinase PAK 3 [K05733; EC 2.7.11.1]
pak4 (107743662): serine/threonine-protein kinase PAK 4-like isoform X1 [K05734; EC 2.7.11.1]
107744790: serine/threonine-protein kinase PAK 4-like isoform X1 [K05734; EC 2.7.11.1]
pak6 (107716049): serine/threonine-protein kinase PAK 6-like [K05735; EC 2.7.11.1]
107726570: serine/threonine-protein kinase PAK 6-like [K05735; EC 2.7.11.1]
107728109: serine/threonine-protein kinase PAK 6-like [K05735; EC 2.7.11.1]
pak6b (107738886): serine/threonine-protein kinase PAK 6-like isoform X1 [K05735; EC 2.7.11.1]
107712195: serine/threonine-protein kinase PAK 7-like [K05736; EC 2.7.11.1]
107731598: serine/threonine-protein kinase PAK 7-like [K05736; EC 2.7.11.1]
107743714: G protein-coupled receptor kinase interactor 1 [K05737]
git1 (107756839): G protein-coupled receptor kinase interactor 1 [K05737]
107718183: actin-related protein 2/3 complex subunit 5-like [K05754]
107722639: actin-related protein 2/3 complex subunit 5-like [K05754]
107723334: actin-related protein 2/3 complex subunit 5-like protein [K05754]
107726491: actin-related protein 2/3 complex subunit 5-like isoform X1 [K05754]
107728439: actin-related protein 2/3 complex subunit 5-like protein [K05754]
107732423: actin-related protein 2/3 complex subunit 5-like [K05754]
107740947: actin-related protein 2/3 complex subunit 5-like protein isoform X1 [K05754]
107753090: actin-related protein 2/3 complex subunit 5-like protein isoform X1 [K05754]
arpc4 (107712097): actin-related protein 2/3 complex subunit 4-like [K05755]
107721188: actin-related protein 2/3 complex subunit 4-like isoform X1 [K05755]
107753343: actin-related protein 2/3 complex subunit 4-like [K05755]
107753787: actin-related protein 2/3 complex subunit 4 isoform X1 [K05755]
107707141: actin-related protein 2/3 complex subunit 3-like [K05756]
107737855: actin-related protein 2/3 complex subunit 3 [K05756]
107719989: actin-related protein 2/3 complex subunit 1A-like [K05757]
107720063: actin-related protein 2/3 complex subunit 1A [K05757]
107720102: actin-related protein 2/3 complex subunit 1B-like isoform X1 [K05757]
107721506: actin-related protein 2/3 complex subunit 1A-like [K05757]
arpc1b (107747539): actin-related protein 2/3 complex subunit 1B-like [K05757]
107747621: actin-related protein 2/3 complex subunit 1A-like [K05757]
arpc2 (107744822): actin-related protein 2/3 complex subunit 2 [K05758]
107724377: paxillin-like [K05760]
pxna (107725082): paxillin-like [K05760]
107748058: proteoglycan 4-like [K05760]
107753001: paxillin [K05760]
pxnb (107754409): paxillin-like isoform X1 [K05760]
107707084: radixin-like isoform X1 [K05762]
107757412: radixin-like isoform X1 [K05762]
msna (107741191): moesin-like [K05763]
msnb (107746160): moesin-like isoform X1 [K05763]
107746233: moesin-like [K05763]
107753210: moesin-like [K05763]
107714826: tyrosine-protein kinase Lyn-like [K05854; EC 2.7.10.2]
107728263: tyrosine-protein kinase Lyn-like [K05854; EC 2.7.10.2]
lyn (107729007): tyrosine-protein kinase Lyn isoform X1 [K05854; EC 2.7.10.2]
107716006: tyrosine-protein kinase Lck-like [K05856; EC 2.7.10.2]
107721256: tyrosine-protein kinase Lck-like [K05856; EC 2.7.10.2]
107722471: 1-phosphatidylinositol 4,5-bisphosphate phosphodiesterase gamma-2-like [K05859; EC 3.1.4.11]
107738392: 1-phosphatidylinositol 4,5-bisphosphate phosphodiesterase gamma-2-like [K05859; EC 3.1.4.11]
prkci (107706387): protein kinase C iota type [K06069; EC 2.7.11.13]
107738175: protein kinase C iota type-like [K06069; EC 2.7.11.13]
107706536: nectin-1-like isoform X1 [K06081]
107714521: nectin-1-like [K06081]
107718968: nectin-1-like isoform X1 [K06081]
nectin1b (107758086): nectin-1-like isoform X1 [K06081]
107705164: LIM domain only protein 7-like isoform X1 [K06084]
107724468: LIM domain only protein 7-like isoform X1 [K06084]
lmo7b (107757648): LIM domain only protein 7-like isoform X1 [K06084]
107708603: afadin- and alpha-actinin-binding protein-like isoform X1 [K06085]
107709686: junctional adhesion molecule A-like [K06089]
107709707: junctional adhesion molecule A-like isoform X1 [K06089]
107722768: junctional adhesion molecule A-like [K06089]
107722769: junctional adhesion molecule A-like [K06089]
tjp2 (107725288): LOW QUALITY PROTEIN: tight junction protein ZO-2 [K06098]
107757293: tight junction protein ZO-2-like isoform X1 [K06098]
107748183: peripheral plasma membrane protein CASK-like [K06103; EC 2.7.11.1]
107749409: peripheral plasma membrane protein CASK-like [K06103; EC 2.7.11.1]
107750837: peripheral plasma membrane protein CASK-like [K06103; EC 2.7.11.1]
caska (107756782): peripheral plasma membrane protein CASK isoform X1 [K06103; EC 2.7.11.1]
107736901: spectrin alpha chain, non-erythrocytic 1-like [K06114]
107739727: spectrin alpha chain, non-erythrocytic 1 [K06114]
107712955: spectrin beta chain, non-erythrocytic 1-like [K06115]
107717595: spectrin beta chain, non-erythrocytic 4-like [K06115]
sptbn5 (107719501): spectrin beta chain, non-erythrocytic 2-like [K06115]
107733362: spectrin beta chain, non-erythrocytic 4-like isoform X1 [K06115]
sptbn4a (107741189): spectrin beta chain, non-erythrocytic 4-like isoform X1 [K06115]
107744586: spectrin beta chain, non-erythrocytic 1-like [K06115]
sptbn1 (107747680): spectrin beta chain, non-erythrocytic 1-like [K06115]
107758033: spectrin beta chain, non-erythrocytic 4-like [K06115]
107718133: 3-phosphoinositide-dependent protein kinase 1-like [K06276; EC 2.7.11.1]
pdpk1a (107741790): 3-phosphoinositide-dependent protein kinase 1-like isoform X1 [K06276; EC 2.7.11.1]
107747865: 3-phosphoinositide-dependent protein kinase 1-like [K06276; EC 2.7.11.1]
107711590: natural killer cell receptor 2B4-like [K06449]
107717920: natural killer cell receptor 2B4-like [K06449]
107730323: T-cell surface antigen CD2-like [K06449]
107730403: T-cell surface antigen CD2-like isoform X1 [K06449]
107752609: carcinoembryonic antigen-related cell adhesion molecule 2-like [K06449]
107708962: integrin alpha-M-like [K06461]
107708963: integrin alpha-X-like [K06461]
107739438: integrin beta-2-like [K06464]
107755371: integrin beta-2-like [K06464]
107707828: uncharacterized protein LOC107707828 [K06470]
107719745: uncharacterized protein LOC107719745 isoform X1 [K06470]
107717001: integrin alpha-4-like isoform X1 [K06483]
itga4 (107755364): integrin alpha-4 [K06483]
107723722: integrin alpha-5-like [K06484]
itga5 (107756357): integrin alpha-5 [K06484]
107713449: neural cell adhesion molecule 1-like isoform X1 [K06491]
107718990: neural cell adhesion molecule 1-like [K06491]
107721821: neural cell adhesion molecule 2-like isoform X1 [K06491]
107748174: neural cell adhesion molecule 2-like [K06491]
107748595: neural cell adhesion molecule 1-like isoform X1 [K06491]
107751079: neural cell adhesion molecule 2-like isoform X1 [K06491]
107756101: neural cell adhesion molecule 1-like isoform X1 [K06491]
107756756: neural cell adhesion molecule 2-like [K06491]
107706862: integrin beta-3-like [K06493]
107727289: integrin beta-3-like [K06493]
itgb3a (107754700): integrin beta-3-like isoform X1 [K06493]
107706017: CD48 antigen-like isoform X1 [K06511]
107707301: CD48 antigen-like [K06511]
107711595: natural killer cell receptor 2B4-like [K06511]
107718467: natural killer cell receptor 2B4-like isoform X1 [K06511]
107735929: putative pregnancy-specific beta-1-glycoprotein 7 [K06511]
107737393: CD48 antigen-like [K06511]
107742016: SLAM family member 5-like [K06511]
107745429: SLAM family member 5-like [K06511]
107755986: SLAM family member 9-like [K06511]
107757811: CD48 antigen-like [K06511]
107717440: poliovirus receptor homolog isoform X1 [K06531]
107723468: poliovirus receptor homolog isoform X1 [K06531]
107752518: nectin-2-like isoform X1 [K06531]
107753776: nectin-2-like isoform X1 [K06531]
107714101: nectin-2-like [K06539]
107708848: neural cell adhesion molecule L1-like [K06550]
107716224: neural cell adhesion molecule L1-like isoform X1 [K06550]
107746188: neural cell adhesion molecule L1.1-like [K06550]
107754861: neural cell adhesion molecule L1.1-like [K06550]
107714123: CD209 antigen-like protein E isoform X1 [K06563]
107727393: CD226 antigen-like [K06567]
107741959: CD226 antigen-like [K06567]
107712209: uncharacterized protein LOC107712209 [K06570]
107728371: CD48 antigen-like [K06582]
107737398: CD48 antigen-like [K06582]
107757808: CD48 antigen-like [K06582]
nectin3b (107706520): nectin-3-like protein [K06592]
107708509: nectin-3-like protein isoform X1 [K06592]
107716910: nectin-3-like isoform X1 [K06592]
107752386: nectin-3-like protein [K06592]
107758600: nectin-3-like protein [K06592]
107710657: nectin-4-like isoform X1 [K06593]
107726329: nectin-4-like [K06593]
nectin4a (107731923): nectin-4-like isoform X1 [K06593]
nectin4b (107750220): nectin-4-like [K06593]
107729293: tyrosine-protein kinase ABL1-like [K06619; EC 2.7.10.2]
abl1 (107745339): tyrosine-protein kinase ABL1 isoform X1 [K06619; EC 2.7.10.2]
jam2a (107728009): junctional adhesion molecule B isoform X1 [K06735]
107748130: junctional adhesion molecule B-like [K06735]
107751072: junctional adhesion molecule B-like isoform X1 [K06735]
107723442: cadherin-2-like [K06736]
107731589: cadherin-2-like [K06736]
cdh2 (107746014): cadherin-2 [K06736]
robo1 (107741626): roundabout homolog 1 [K06753]
107745216: roundabout homolog 1-like [K06753]
robo2 (107741616): roundabout homolog 2-like [K06754]
107745189: LOW QUALITY PROTEIN: roundabout homolog 2-like [K06754]
robo3 (107746992): roundabout homolog 3 isoform X1 [K06755]
107748585: roundabout homolog 2-like isoform X1 [K06755]
107751391: roundabout homolog 2-like [K06755]
107710966: neuronal cell adhesion molecule-like isoform X1 [K06756]
107722978: neuronal cell adhesion molecule-like [K06756]
107725579: neuronal cell adhesion molecule-like isoform X1 [K06756]
nrcama (107757282): neuronal cell adhesion molecule-like isoform X1 [K06756]
107727176: neurofascin-like [K06757]
nfasca (107727757): neurofascin-like isoform X1 [K06757]
107737654: neurofascin-like [K06757]
107741310: neurofascin-like isoform X1 [K06757]
107706851: contactin-1a-like [K06759]
cntn1a (107722979): contactin-1 [K06759]
107725506: contactin-1a-like [K06759]
cntn1b (107757284): contactin-1-like [K06759]
107727196: contactin-2-like isoform X1 [K06760]
107727774: contactin-2-like [K06760]
dcc (107717342): LOW QUALITY PROTEIN: netrin receptor DCC [K06765]
107731304: netrin receptor DCC-like [K06765]
107721701: myelin protein P0-like [K06770]
mpz (107749153): myelin protein P0-like isoform X1 [K06770]
107730845: myelin-associated glycoprotein-like isoform X1 [K06771]
107745222: myelin-associated glycoprotein-like [K06771]
107745223: myelin-associated glycoprotein-like [K06771]
107747660: myelin-associated glycoprotein-like [K06771]
mag (107752306): myelin-associated glycoprotein-like isoform X1 [K06771]
107758056: myelin-associated glycoprotein-like [K06771]
107724002: receptor-type tyrosine-protein phosphatase delta-like [K06777; EC 3.1.3.48]
ptprd (107730412): LOW QUALITY PROTEIN: receptor-type tyrosine-protein phosphatase delta [K06777; EC 3.1.3.48]
107746012: receptor-type tyrosine-protein phosphatase delta-like [K06777; EC 3.1.3.48]
ptprdb (107754148): receptor-type tyrosine-protein phosphatase delta-like isoform X1 [K06777; EC 3.1.3.48]
107717167: receptor-type tyrosine-protein phosphatase S-like isoform X1 [K06778; EC 3.1.3.48]
107744639: receptor-type tyrosine-protein phosphatase S-like isoform X1 [K06778; EC 3.1.3.48]
107721775: cell adhesion molecule 3-like isoform X1 [K06780]
107749121: cell adhesion molecule 3-like isoform X1 [K06780]
cadm1b (107713448): cell adhesion molecule 1-like isoform X1 [K06781]
107715321: cell adhesion molecule 1-like isoform X1 [K06781]
107748594: cell adhesion molecule 1-like [K06781]
107756106: cell adhesion molecule 1-like isoform X1 [K06781]
107708610: cell adhesion molecule 2-like isoform X1 [K06782]
107720667: cell adhesion molecule 2-like isoform X1 [K06782]
107724967: cell adhesion molecule 2-like isoform X1 [K06782]
107745876: cell adhesion molecule 2-like [K06782]
107714698: cell adhesion molecule 4-like isoform X1 [K06783]
107723444: cell adhesion molecule 4-like isoform X1 [K06783]
107747033: roundabout homolog 4-like [K06784]
107751392: roundabout homolog 1-like [K06784]
107713445: junctional adhesion molecule C-like [K06785]
jam3b (107715326): junctional adhesion molecule C isoform X1 [K06785]
107748596: junctional adhesion molecule C-like [K06785]
107756110: junctional adhesion molecule C-like [K06785]
107709026: immunoglobulin superfamily member 5-like [K06786]
107709027: cell surface glycoprotein MUC18-like [K06786]
107743485: immunoglobulin superfamily member 5-like [K06786]
107758697: immunoglobulin superfamily member 5-like isoform X1 [K06786]
107713439: endothelial cell-selective adhesion molecule-like isoform X1 [K06787]
esama (107746990): endothelial cell-selective adhesion molecule-like isoform X1 [K06787]
107748586: endothelial cell-selective adhesion molecule-like isoform X1 [K06787]
107751389: endothelial cell-selective adhesion molecule-like isoform X1 [K06787]
107713026: coxsackievirus and adenovirus receptor homolog [K06788]
107714559: coxsackievirus and adenovirus receptor homolog [K06788]
107718766: coxsackievirus and adenovirus receptor homolog [K06788]
cxadr (107720604): coxsackievirus and adenovirus receptor homolog [K06788]
107720793: coxsackievirus and adenovirus receptor homolog [K06788]
107730417: coxsackievirus and adenovirus receptor homolog [K06788]
107717607: CXADR-like membrane protein [K06789]
clmpa (107730975): CXADR-like membrane protein [K06789]
107733295: CXADR-like membrane protein [K06789]
107758678: CXADR-like membrane protein [K06789]
107706111: slit homolog 1 protein-like [K06838]
slit1b (107714155): slit homolog 1 protein-like [K06838]
slit1a (107742809): slit homolog 1 protein [K06838]
107753728: slit homolog 1 protein-like [K06838]
slit2 (107745853): slit homolog 2 protein isoform X1 [K06839]
107757564: slit homolog 2 protein-like [K06839]
107719327: netrin-1-like [K06843]
107728387: netrin-1-like [K06843]
107733905: netrin-1 isoform X1 [K06843]
ntn2 (107753039): netrin-3-like [K06843]
107757426: netrin-1-like isoform X1 [K06843]
107741095: slit homolog 3 protein-like [K06850]
107756681: slit homolog 3 protein-like [K06850]
107726642: forkhead box protein O1-A-like [K07201]
107736053: forkhead box protein O1-B-like [K07201]
107740375: forkhead box protein O1-A isoform X1 [K07201]
foxo1b (107746988): forkhead box protein O1-B [K07201]
107751405: forkhead box protein O1-B-like [K07201]
107706767: tyrosine-protein phosphatase non-receptor type 11-like [K07293; EC 3.1.3.48]
107712100: tyrosine-protein phosphatase non-receptor type 11 [K07293; EC 3.1.3.48]
107716115: tyrosine-protein phosphatase non-receptor type 11-like isoform X1 [K07293; EC 3.1.3.48]
107737552: tyrosine-protein phosphatase non-receptor type 11-like isoform X1 [K07293; EC 3.1.3.48]
107715314: lymphocyte cytosolic protein 2-like isoform X1 [K07361]
107706804: tubulin alpha chain, testis-specific-like [K07374]
107706828: tubulin alpha-8 chain-like [K07374]
107707017: tubulin alpha chain [K07374]
107707018: tubulin alpha-1C chain [K07374]
107711852: tubulin alpha chain, testis-specific-like [K07374]
107714908: tubulin alpha-1A chain-like [K07374]
107715008: tubulin alpha-1C chain-like isoform X1 [K07374]
107715010: tubulin alpha chain [K07374]
107716782: tubulin alpha-1D chain-like [K07374]
107716784: tubulin alpha chain-like [K07374]
107721602: tubulin alpha chain isoform X1 [K07374]
107728065: tubulin alpha-8 chain-like [K07374]
107730881: tubulin alpha-1 chain-like [K07374]
107730893: tubulin alpha chain-like [K07374]
107737359: tubulin alpha chain-like [K07374]
107750052: tubulin alpha chain-like [K07374]
107750365: tubulin alpha chain-like [K07374]
107751447: tubulin alpha-8 chain [K07374]
107752109: tubulin alpha chain-like [K07374]
tubb2 (107705122): tubulin beta chain-like [K07375]
107708052: tubulin beta-3 chain-like [K07375]
107708604: tubulin beta chain-like [K07375]
107710469: tubulin beta-4B chain-like [K07375]
107711200: tubulin beta-4B chain-like [K07375]
tubb6 (107713703): tubulin beta-5 chain [K07375]
107714572: tubulin beta-1 chain-like [K07375]
107717448: tubulin beta chain-like isoform X1 [K07375]
107721089: tubulin beta-1 chain isoform X1 [K07375]
tubb4ba (107723351): tubulin beta-4B chain [K07375]
107723398: tubulin beta chain [K07375]
107729746: tubulin beta chain-like [K07375]
107735105: tubulin beta-5 chain-like [K07375]
107740928: tubulin beta-4B chain-like [K07375]
107749250: tubulin beta chain-like [K07375]
107758509: tubulin beta-4B chain-like [K07375]
107708671: neuroligin-4, X-linked-like [K07378]
107753966: neuroligin-2-like [K07378]
107720006: contactin-associated protein 1-like [K07379]
107721486: contactin-associated protein 1-like isoform X1 [K07379]
cntnap2b (107713665): contactin-associated protein-like 2 isoform X1 [K07380]
cntnap2a (107727227): contactin-associated protein-like 2 [K07380]
107741949: contactin-associated protein-like 2 [K07380]
107757823: contactin-associated protein-like 2 isoform X1 [K07380]
107707543: netrin receptor UNC5B-b-like isoform X1 [K07521]
unc5db (107709861): netrin receptor UNC5D-like isoform X1 [K07521]
107710402: netrin receptor UNC5C-like [K07521]
107716335: netrin receptor UNC5B-b-like [K07521]
107721540: netrin receptor UNC5D-like [K07521]
107725164: netrin receptor UNC5C-like [K07521]
107725175: netrin receptor UNC5C-like [K07521]
107736897: netrin receptor UNC5D-like isoform X1 [K07521]
107737876: netrin receptor UNC5D-like [K07521]
unc5cb (107741363): netrin receptor UNC5C-like [K07521]
107749777: netrin receptor UNC5A-like [K07521]
107750348: netrin receptor UNC5A-like [K07521]
107724054: leucine-rich repeat-containing protein 4C-like [K07523]
lrrc4cb (107730280): leucine-rich repeat-containing protein 4C-like [K07523]
107736675: leucine-rich repeat-containing protein 4C-like [K07523]
107750722: leucine-rich repeat-containing protein 4C-like [K07523]
107750731: leucine-rich repeat-containing protein 4C-like [K07523]
107757909: leucine-rich repeat-containing protein 4C-like [K07523]
srgap3 (107750258): SLIT-ROBO Rho GTPase-activating protein 3 [K07526]
107725524: ras-related protein Rap-1b-like [K07836]
rap1b (107732995): ras-related protein Rap-1b [K07836]
107713859: ADP-ribosylation factor 6-like [K07941]
107717643: ADP-ribosylation factor 6-like [K07941]
107732463: ADP-ribosylation factor 6 [K07941]
107739217: ADP-ribosylation factor 6 [K07941]
107732333: ezrin-like [K08007]
107733309: ezrin-like isoform X1 [K08007]
107739227: ezrin-like [K08007]
107745284: ezrin-like [K08007]
107745058: rap guanine nucleotide exchange factor 2-like isoform X1 [K08018]
107750423: rap guanine nucleotide exchange factor 2-like isoform X1 [K08018]
107756462: rap guanine nucleotide exchange factor 2-like isoform X1 [K08018]
107758567: rap guanine nucleotide exchange factor 2-like isoform X1 [K08018]
rapgef6 (107742454): rap guanine nucleotide exchange factor 6-like [K08020]
ptprz1 (107711502): LOW QUALITY PROTEIN: receptor-type tyrosine-protein phosphatase zeta [K08114; EC 3.1.3.48]
107725913: receptor-type tyrosine-protein phosphatase zeta-like [K08114; EC 3.1.3.48]
107752341: receptor-type tyrosine-protein phosphatase zeta-like [K08114; EC 3.1.3.48]
107753671: receptor-type tyrosine-protein phosphatase zeta-like [K08114; EC 3.1.3.48]
trioa (107706171): triple functional domain protein isoform X1 [K08810; EC 2.7.11.1]
107731729: LOW QUALITY PROTEIN: triple functional domain protein-like [K08810; EC 2.7.11.1]
107746974: triple functional domain protein-like [K08810; EC 2.7.11.1]
107751902: triple functional domain protein-like [K08810; EC 2.7.11.1]
107714218: ankyrin-2-like isoform X1 [K09255]
ank2b (107730105): ankyrin-2-like [K09255]
107732595: ankyrin-2-like [K09255]
107739937: ankyrin-2-like [K09255]
107742502: ankyrin-2-like [K09255]
107717054: ankyrin-3-like [K09259]
107727055: ankyrin-3-like isoform X1 [K09259]
107733536: ankyrin-3-like [K09259]
107746453: ankyrin-3-like [K09259]
107706619: myosin-10-like [K10352]
107706684: myosin-11-like isoform X1 [K10352]
107706702: myosin-9-like [K10352]
107713094: myosin-11-like isoform X1 [K10352]
107713107: LOW QUALITY PROTEIN: myosin-9-like [K10352]
myh10 (107713110): myosin-10 [K10352]
107745511: myosin-9-like isoform X1 [K10352]
107751969: myosin-9-like [K10352]
dynll2a (107714179): dynein light chain 2, cytoplasmic [K10418]
107727916: dynein light chain 2, cytoplasmic [K10418]
107731980: dynein light chain 2, cytoplasmic [K10418]
dynll1 (107754423): dynein light chain 1, cytoplasmic [K10418]
107714080: microtubule-associated protein 2-like isoform X1 [K10430]
map2 (107741924): microtubule-associated protein 2-like [K10430]
107708849: myosin light polypeptide 6-like isoform X1 [K12751]
myl6 (107711049): myosin light polypeptide 6-like isoform X1 [K12751]
107716221: myosin light polypeptide 6 isoform X1 [K12751]
107736435: myosin light polypeptide 6-like [K12751]
107705895: myosin regulatory light polypeptide 9-like [K12755]
107711796: myosin regulatory light polypeptide 9 [K12755]
107737046: myosin regulatory light polypeptide 9-like [K12755]
107752860: myosin regulatory light polypeptide 9-like [K12755]
myl12.1 (107728660): myosin regulatory light chain 2, smooth muscle minor isoform-like [K12757]
myl12.2 (107732590): myosin regulatory light chain 2, smooth muscle minor isoform [K12757]
107745301: myosin regulatory light chain 2, smooth muscle minor isoform-like [K12757]
107746904: myosin regulatory light chain 2, smooth muscle minor isoform-like [K12757]
107732411: CD2-associated protein-like isoform X1 [K13738]
107732536: CD2-associated protein-like [K13738]
107714239: docking protein 2-like [K14752]
dok1b (107721671): docking protein 1-like [K14752]
107744277: docking protein 1-like [K14752]
107750021: docking protein 2-like [K14752]
rims1b (107738467): regulating synaptic membrane exocytosis protein 1-like isoform X1 [K15291]
107712211: leucine-rich repeat and fibronectin type-III domain-containing protein 5-like [K16358]
107725366: leucine-rich repeat and fibronectin type-III domain-containing protein 5-like [K16358]
lrfn5 (107739901): leucine-rich repeat and fibronectin type-III domain-containing protein 5 [K16358]
107756040: leucine-rich repeat and fibronectin type-III domain-containing protein 5-like [K16358]
107718185: leucine-rich repeat-containing protein 4B-like [K16360]
107729431: leucine-rich repeat-containing protein 4B-like [K16360]
lrrc4ba (107732840): leucine-rich repeat-containing protein 4B-like [K16360]
107753019: leucine-rich repeat-containing protein 4B-like [K16360]
crtam (107747004): cytotoxic and regulatory T-cell molecule-like [K16361]
107751400: cytotoxic and regulatory T-cell molecule-like [K16361]
107746950: gliomedin [K16364]
gldn (107747628): gliomedin [K16364]
107730269: ras GTPase-activating-like protein IQGAP1 [K16848]
107757707: ras GTPase-activating-like protein IQGAP1 [K16848]
107717836: actin-related protein 2-B-like [K17260]
107728767: actin-related protein 2-B-like [K17260]
107747433: actin-related protein 2-A-like [K17260]
107747924: actin-related protein 2-like [K17260]
107754753: actin-related protein 2-B [K17260]
107756990: actin-related protein 2-A-like [K17260]
107714429: myelin basic protein-like [K17269]
107717892: myelin basic protein-like isoform X1 [K17269]
mbp (107717895): myelin basic protein [K17269]
107739556: myelin basic protein-like isoform X1 [K17269]
mbpa (107748692): myelin basic protein-like isoform X1 [K17269]
prkcq (107728508): protein kinase C theta type [K18052; EC 2.7.11.13]
107748461: protein kinase C theta type-like isoform X1 [K18052; EC 2.7.11.13]
107715061: podocin-like [K18268]
nphs2 (107728590): podocin-like [K18268]
actr3b (107709777): actin-related protein 3B [K18584]
107740731: actin-related protein 3-like [K18584]
107742238: LOW QUALITY PROTEIN: actin-related protein 3-like [K18584]
prkcbb (107710001): protein kinase C beta type isoform X1 [K19662; EC 2.7.11.13]
107722959: protein kinase C beta type-like [K19662; EC 2.7.11.13]
prkcba (107725358): protein kinase C beta type [K19662; EC 2.7.11.13]
107752983: protein kinase C beta type-like [K19662; EC 2.7.11.13]
mtss1lb (107730258): MTSS1-like protein isoform X1 [K20128]
mtss1la (107749287): MTSS1-like protein isoform X1 [K20128]
107705071: uncharacterized protein LOC107705071 [K20234]
dok2l (107730414): docking protein 3-like [K20234]
dok2 (107748115): docking protein 2-like [K20234]
107720331: glutamate receptor-interacting protein 2-like [K20251]
107751584: glutamate receptor-interacting protein 2-like isoform X1 [K20251]
107711016: proline-rich protein LAS17-like [K23612]
107711472: neural Wiskott-Aldrich syndrome protein-like [K23612]
107711506: neural Wiskott-Aldrich syndrome protein-like [K23612]
107725914: neural Wiskott-Aldrich syndrome protein-like [K23612]
107748416: proline-rich protein LAS17-like [K23612]
107752346: neural Wiskott-Aldrich syndrome protein-like [K23612]
wasla (107753630): LOW QUALITY PROTEIN: neural Wiskott-Aldrich syndrome protein-like [K23612]
107734132: spectrin beta chain, non-erythrocytic 1-like isoform X1 [K23932]
107746380: spectrin beta chain, non-erythrocytic 1-like isoform X1 [K23932]
107705713: band 4.1-like protein 1 [K23961]
107711607: band 4.1-like protein 2 [K23961]
107717037: band 4.1-like protein 2 [K23961]
107722742: band 4.1-like protein 1 [K23961]
107728994: band 4.1-like protein 3 [K23961]
epb41l3b (107729731): band 4.1-like protein 3 isoform X1 [K23961]
107745321: band 4.1-like protein 1 isoform X1 [K23961]
107750217: band 4.1-like protein 3 [K23961]
107720025: MAGUK p55 subfamily member 3-like isoform X1 [K24049]
107737916: MAGUK p55 subfamily member 3-like isoform X1 [K24049]
107753440: MAGUK p55 subfamily member 3-like isoform X1 [K24049]
mpp3b (107758434): MAGUK p55 subfamily member 3-like [K24049]
107755383: LOW QUALITY PROTEIN: nephrin-like [K24496]
107756981: SLIT and NTRK-like protein 1 [K25832]
107730401: SLIT and NTRK-like protein 5 [K25836]
107737038: SLIT and NTRK-like protein 5 [K25836]
107737039: SLIT and NTRK-like protein 6 [K25837]
107709557: kin of IRRE-like protein 3 [K25874]
107721762: kin of IRRE-like protein 1 [K25874]
107730946: kin of IRRE-like protein 3 [K25874]
107731894: kin of IRRE-like protein 1 isoform X1 [K25874]
107738056: kin of IRRE-like protein 1 isoform X1 [K25874]
107739153: kin of IRRE-like protein 3 isoform X1 [K25874]
107739776: kin of IRRE-like protein 3 [K25874]
107749112: kin of IRRE-like protein 1 isoform X1 [K25874]
107755386: kin of IRRE-like protein 1 [K25874]
107758686: kin of IRRE-like protein 3 [K25874]
107739609: MAGUK p55 subfamily member 6-like [K28619]
mpp6 (107744693): MAGUK p55 subfamily member 6 [K28619]
pals2b (107748671): MAGUK p55 subfamily member 6-like isoform X1 [K28619]
107749029: MAGUK p55 subfamily member 6-like isoform X1 [K28619]
